Organism: Coprobacter fastidiosus NSB1 = JCM 33896. Proteins placed by automatic annotation (unreviewed entries).

Sub-pathway: S-adenosyl-L-methionine from L-methionine
Step 1 of 1: methionine adenosyltransferase (EC 2.5.1.6). Genes: metK (BC742_1131, A0A495WCW9)
  L-methionine + ATP + H2O = S-adenosyl-L-methionine + phosphate + diphosphate [RHEA:21080]

Pathway: S-adenosyl-L-methionine biosynthesis (amino-acid biosynthesis) in Coprobacter fastidiosus NSB1 = JCM 33896.
